Organism: Phreatobacter aquaticus. Proteins placed by automatic annotation (unreviewed entries).

Sub-pathway: CMP-3-deoxy-D-manno-octulosonate from 3-deoxy-D-manno-octulosonate and CTP
Step 1 of 1: 3-deoxy-manno-octulosonate cytidylyltransferase (EC 2.7.7.38). Genes: kdsB (E8L99_07975, A0A4D7QK17)
  3-deoxy-alpha-D-manno-oct-2-ulosonate + CTP = CMP-3-deoxy-beta-D-manno-octulosonate + diphosphate [RHEA:23448]

Pathway: CMP-3-deoxy-D-manno-octulosonate biosynthesis (nucleotide-sugar biosynthesis) in Phreatobacter aquaticus.
